EMBL GEMs Derxia gummosa DSM 723: Fatty acid activation
Organism: Derxia gummosa DSM 723
3 reactions and 2 genes.
The model file names no subsystems; reactions are grouped by the subsystem or pathway that their identifiers have in BiGG, VMH, KEGG or MetaCyc, so a group may be only a fragment of its pathway.

1. Fatty acid  CoA ligase  hexadecanoate, EC 6.2.1.3
   ATP + Coenzyme A + Hexadecanoate (n-C16:0) → AMP + Palmitoyl-CoA (n-C16:0CoA) + Diphosphate  (cytosol)
   Genes: WP_028310635.1 or WP_028312185.1

2. Fatty acid  CoA ligase  hexadecenoate
   ATP + Coenzyme A + Hexadecenoate (n-C16:1) → AMP + Hexadecenoyl-CoA (n-C16:1CoA) + Diphosphate  (cytosol)
   Genes: WP_028310635.1

3. Fatty acid  CoA ligase  octadecenoate
   ATP + Coenzyme A + Octadecenoate (n-C18:1) → AMP + Octadecenoyl-CoA (n-C18:1CoA) + Diphosphate  (cytosol)
   Genes: WP_028310635.1

Genes: WP_028310635.1, WP_028312185.1